Organism: Morus notabilis
Source: PlantRegMap
Method: promoter scan with the factor's binding motif, no further support

Genes with the motif in their promoter (533):
L484_005109, L484_020597, L484_018717, L484_018487, L484_021480, L484_005261, L484_011350, L484_009533, L484_011417, L484_026559, L484_011773, L484_003430, L484_015142, L484_004237, L484_009581, L484_017959, L484_005986, L484_025860, L484_022525, L484_022486, L484_013821, L484_015297, L484_006124, L484_007826, L484_005456,
L484_001696, L484_007384, L484_015956, L484_008294, L484_011158, L484_022844, L484_027014, L484_000805, L484_015808, L484_010128, L484_026766, L484_014310, L484_003601, L484_015012, L484_006138, L484_006379, L484_020180, L484_010423, L484_014023, L484_012261, L484_019803, L484_011275, L484_019633, L484_019996, L484_010899,
L484_027800, L484_013571, L484_000021, L484_022597, L484_025340, L484_016014, L484_016829, L484_005203, L484_021724, L484_017590, L484_018677, L484_007437, L484_020509, L484_025629, L484_021106, L484_005866, L484_018956, L484_025866, L484_026679, L484_007557, L484_026397, L484_024444, L484_025291, L484_013367, L484_004397,
L484_013962, L484_007217, L484_014224, L484_021335, L484_015384, L484_020110, L484_026346, L484_019736, L484_019345, L484_025384, L484_007304, L484_016275, L484_023442, L484_021883, L484_007063, L484_019456, L484_012457, L484_005260, L484_013736, L484_013156, L484_018279, L484_026089, L484_026002, L484_012097, L484_007144,
L484_005276, L484_018411, L484_024705, L484_010223, L484_004501, L484_022008, L484_005181, L484_016489, L484_023945, L484_022177, L484_017219, L484_021245, L484_008694, L484_003359, L484_008797, L484_012524, L484_020589, L484_008153, L484_016961, L484_023970, L484_003515, L484_012663, L484_017159, L484_018912, L484_024076,
L484_021426, L484_020394, L484_011341, L484_018435, L484_004526, L484_010289, L484_007208, L484_008742, L484_016652, L484_010577, L484_010629, L484_011070, L484_005034, L484_022232, L484_014051, L484_009390, L484_006953, L484_019547, G-type, L484_020938, L484_003834, L484_020685, L484_000584, L484_016195, L484_011383,
L484_021583, L484_016740, L484_028044, L484_012515, L484_021053, L484_024728, L484_015100, L484_024389, L484_009291, L484_023871, L484_011273, L484_018271, L484_006595, L484_003412, L484_013321, L484_003886, L484_022546, L484_010595, L484_015102, L484_021485, L484_014045, L484_007458, L484_016770, L484_014460, L484_018854,
L484_004216, L484_024907, L484_013040, L484_017436, L484_026797, L484_017224, L484_011518, L484_008301, L484_003053, L484_024483, L484_007821, L484_012483, L484_013069, L484_002564, L484_011598, L484_010715, L484_018320, L484_027952, L484_021798, L484_006674, L484_022839, L484_004960, L484_005043, L484_023944, Putative,
L484_025356, L484_016953, L484_008626, L484_025030, L484_002183, L484_012190, L484_018323, L484_026846, L484_025210, L484_016206, L484_016786, L484_027918, L484_020269, L484_017895, L484_024777, L484_003030, L484_000698, L484_021840, L484_004926, L484_019357, L484_025856, L484_023602, L484_002944, L484_001755, L484_015747,
L484_006303, L484_006654, L484_018004, L484_004274, L484_025067, L484_005897, L484_006165, L484_027264, L484_013798, L484_017418, L484_021201, L484_014409, L484_026796, L484_014162, L484_019536, L484_024033, L484_021654, L484_005020, L484_016709, L484_000362, L484_006331, L484_006890, L484_016497, L484_016552, L484_019604,
L484_010746, L484_003384, L484_001104, L484_001982, L484_018125, L484_017804, L484_008329, L484_022813, L484_005724, L484_026297, L484_024129, L484_017429, L484_012516, L484_021260, L484_009608, L484_014645, L484_017088, L484_021948, L484_019867, L484_015749, L484_020900, L484_010510, L484_008152, L484_020437, L484_027725,
L484_008752, L484_013052, L484_010642, L484_026069, L484_025395, L484_009511, L484_005133, L484_013580, L484_022840, L484_024039, L484_019213, L484_023495, L484_013412, L484_024490, L484_006069, L484_004365, L484_015533, L484_025700, L484_023952, L484_021511, L484_011366, L484_003568, L484_010330, L484_002974, L484_018601,
L484_013750, L484_014580, L484_009679, L484_016337, L484_020761, L484_020963, L484_019380, L484_026398, L484_025117, L484_017764, L484_012598, L484_001909, E3, L484_019492, L484_022998, L484_000726, L484_014540, L484_027938, L484_004950, L484_023086, L484_015258, L484_020439, L484_020552, L484_016081, L484_001263,
L484_027410, L484_027647, L484_005457, L484_010672, L484_023528, L484_020799, L484_013699, L484_019176, L484_027831, L484_017316, L484_024586, L484_005991, L484_018547, L484_000605, L484_001100, L484_009193, L484_000510, L484_017050, L484_014575, L484_017993, L484_016721, L484_008325, L484_014591, L484_014262, L484_026765,
L484_002206, L484_015195, L484_016954, L484_021542, L484_007240, L484_017168, L484_022823, L484_006107, L484_007803, L484_024572, L484_017042, L484_010968, L484_000776, L484_010186, L484_016482, L484_024909, L484_003967, L484_007332, L484_017749, L484_018998, L484_017236, L484_015882, L484_027500, L484_017973, L484_024629,
L484_013877, L484_008700, L484_026876, L484_018734, L484_001111, L484_004124, L484_018811, L484_013020, L484_015945, L484_000734, L484_005853, L484_007551, L484_024920, L484_018059, L484_017785, L484_024034, L484_019551, L484_021653, L484_012902, L484_026634, L484_012720, L484_009698, L484_021719, L484_006467, L484_014044,
L484_017922, L484_007593, L484_009101, L484_021917, L484_013426, L484_026204, L484_006134, L484_021354, L484_012218, L484_027889, L484_023708, L484_020793, L484_010817, L484_005966, L484_009120, L484_005146, L484_021309, L484_011901, L484_017510, L484_023976, L484_023277, L484_010716, L484_027817, L484_026741, L484_016527,
L484_008616, L484_026776, L484_016651, L484_023382, L484_010896, L484_023973, L484_020650, L484_019498, L484_007912, L484_019453, L484_024423, L484_020827, L484_023192, L484_016136, L484_020275, L484_011143, L484_007771, L484_023122, L484_028002, L484_012650, L484_023401, L484_025312, L484_016898, L484_003773, L484_021028,
L484_000187, L484_010733, L484_000515, L484_021311, L484_022319, L484_002766, L484_022047, L484_013474, L484_017625, L484_008336, L484_006152, L484_027862, L484_016132, L484_010218, L484_010711, L484_010615, L484_012108, L484_002353, L484_018000, L484_014421, L484_013626, L484_015073, L484_015792, L484_026033, L484_023861,
L484_015371, L484_012939, L484_003516, L484_015008, L484_006594, L484_025450, L484_008874, L484_026353, L484_005371, L484_012221, L484_002068, L484_009728, L484_004320, L484_003965, L484_027526, L484_021348, L484_026990, L484_004996, L484_001155, L484_022001, L484_016021, L484_022757, L484_009111, L484_011764, L484_017019,
L484_005462, L484_015884, L484_001432, L484_005479, L484_019142, L484_023370, L484_016381, L484_008739, L484_009290, L484_002867, L484_004236, L484_015915, L484_012316, L484_025018, L484_025811, L484_018716, L484_021097, L484_025964, L484_003957, L484_025009, L484_023264, L484_024367, L484_003005, L484_000885, L484_023659,
L484_027451, L484_016969, L484_009578, L484_012113, L484_007282, L484_021505, L484_002331, L484_004288

Regulon: L484_010615 targets
